# Vancomycin resistance - Virgibacillus salarius
KEGG pathway vss01502
Organism: Virgibacillus salarius (Prokaryotes > Bacteria > Bacilli > Virgibacillus)
Derived from the reference map by orthology, which does not show that the pathway is active here.
Only part of this genome's gene assignments is listed here.
Class: Human Diseases > Drug resistance: antimicrobial

Genes
mraY (PD280_18570): phospho-N-acetylmuramoyl-pentapeptide-transferase [K01000; EC 2.7.8.13]
alr (PD280_01260): alanine racemase [K01775; EC 5.1.1.1]
alr (PD280_02180): alanine racemase [K01775; EC 5.1.1.1]
ddlA (PD280_02905): D-alanine-D-alanine ligase [K01921; EC 6.3.2.4]
